Pathway: Cysteine and methionine metabolism - Thiorhodovibrio winogradskyi
KEGG pathway twg00270
Organism: Thiorhodovibrio winogradskyi (Prokaryotes > Bacteria > other Gammaproteobacteria > Thiorhodovibrio)
Derived from the reference map by orthology, which does not show that the pathway is active here.
Class: Metabolism > Amino acid metabolism

Cysteine and methionine are sulfur-containing amino acids. Cysteine is synthesized from serine through different pathways in different organism groups. In bacteria and plants, cysteine is converted from serine (via acetylserine) by transfer of hydrogen sulfide. In animals, methionine-derived homocysteine is used as sulfur source and its condensation product with serine (cystathionine) is converted to cysteine. Cysteine is metabolized to pyruvate in multiple routes. Methionine is an essential amino acid, which animals cannot synthesize. In bacteria and plants, methionine is synthesized from aspartate. S-Adenosylmethionine (SAM), synthesized from methionine and ATP, is a methyl group donor in many important transfer reactions including DNA methylation for regulation of gene expression. SAM may also be used to regenerate methionine in the methionine salvage pathway.

## Methionine biosynthesis, aspartate => homoserine => methionine (module M00017, partly present)
Step 1: L-Aspartate => 4-Phospho-L-aspartate. ATP + L-Aspartate <=> ADP + 4-Phospho-L-aspartate (R00480, EC 2.7.2.4). Catalysed by aspartate kinase: lysC (Thiowin_00916).
Step 2: 4-Phospho-L-aspartate => L-Aspartate 4-semialdehyde. L-Aspartate 4-semialdehyde + Orthophosphate + NADP+ <=> 4-Phospho-L-aspartate + NADPH + H+ (R02291, EC 1.2.1.11). Catalysed by aspartate-semialdehyde dehydrogenase: asd (Thiowin_01909).
Step 3: L-Aspartate 4-semialdehyde <=> L-Homoserine. L-Homoserine + NAD+ <=> L-Aspartate 4-semialdehyde + NADH + H+ (R01773, EC 1.1.1.3). Catalysed by homoserine dehydrogenase: hom (Thiowin_03728). Alternatively: L-Homoserine + NADP+ <=> L-Aspartate 4-semialdehyde + NADPH + H+ (R01775, EC 1.1.1.3). Catalysed by homoserine dehydrogenase: hom.
Step 4: L-Homoserine <=> O-Succinyl-L-homoserine. Succinyl-CoA + L-Homoserine <=> CoA + O-Succinyl-L-homoserine (R01777, EC 2.3.1.46). Catalysed by homoserine O-succinyltransferase/O-acetyltransferase: metA (Thiowin_04204).
Step 5: O-Succinyl-L-homoserine => L-Cystathionine. Reaction R03260. No gene is listed for this step.
Step 6: From the product of step 3: L-Homoserine => O-Phospho-L-homoserine. Reaction R01771. No gene is listed for this step.
Step 7: O-Phospho-L-homoserine => L-Cystathionine. Reaction R13363. No gene is listed for this step.
Step 8: L-Cystathionine => L-Homocysteine. Reaction R01286. No gene is listed for this step.
Step 9: L-Homocysteine => L-Methionine. 5-Methyltetrahydrofolate + L-Homocysteine <=> Tetrahydrofolate + L-Methionine (R00946, EC 2.1.1.13). Catalysed by 5-methyltetrahydrofolate--homocysteine methyltransferase: metH_1 (Thiowin_01340), metH_2 (Thiowin_03098).

## Methionine degradation (module M00035, partly present)
Step 1: L-Methionine => S-Adenosyl-L-methionine. Orthophosphate + Diphosphate + S-Adenosyl-L-methionine <=> ATP + L-Methionine + H2O (R00177, EC 2.5.1.6). Catalysed by S-adenosylmethionine synthetase: metK (Thiowin_04050).
Step 2: S-Adenosyl-L-methionine => S-Adenosyl-L-homocysteine. S-Adenosyl-L-methionine + DNA cytosine <=> S-Adenosyl-L-homocysteine + 5-Methylcytosine in DNA (R04858, EC 2.1.1.37). Catalysed by DNA (cytosine-5)-methyltransferase 1: haeIIIM (Thiowin_03426).
Step 3: S-Adenosyl-L-homocysteine => L-Homocysteine. S-Adenosyl-L-homocysteine + H2O <=> Adenosine + L-Homocysteine (R00192, EC 3.13.2.1). Catalysed by adenosylhomocysteinase: ahcY (Thiowin_04054).
Step 4: L-Serine + L-Homocysteine => L-Cystathionine. Reaction R01290. No gene is listed for this step.

## Further reactions
S-Adenosyl-L-methionine => S-Adenosylmethioninamine. S-Adenosyl-L-methionine + H+ <=> S-Adenosylmethioninamine + CO2 (R00178, EC 4.1.1.50). Catalysed by S-adenosylmethionine decarboxylase: speD (Thiowin_02922).
S-Adenosylmethioninamine => 5'-Methylthioadenosine. S-Adenosylmethioninamine + Putrescine <=> 5'-Methylthioadenosine + Spermidine (R01920, EC 2.5.1.16). Catalysed by spermidine synthase: speE (Thiowin_00817).
5'-Methylthioadenosine => S-Methyl-5-thio-D-ribose 1-phosphate. 5'-Methylthioadenosine + Orthophosphate <=> Adenine + S-Methyl-5-thio-D-ribose 1-phosphate (R01402, EC 2.4.2.28). Catalysed by purine-nucleoside/S-methyl-5'-thioadenosine phosphorylase / adenosine deaminase: yfiH (Thiowin_04996).
S-Methyl-5-thio-D-ribose 1-phosphate <=> S-Methyl-5-thio-D-ribulose 1-phosphate (R04420, EC 5.3.1.23). Catalysed by methylthioribose-1-phosphate isomerase: mtnA (Thiowin_03144).
L-Cystathionine <=> L-Cysteine. L-Cystathionine + H2O <=> L-Cysteine + Ammonia + 2-Oxobutanoate (R01001, EC 4.4.1.1). Catalysed by cystathionine gamma-lyase: metC (Thiowin_02440).
L-Serine <=> O-Acetyl-L-serine. L-Serine + Acetyl-CoA <=> O-Acetyl-L-serine + CoA (R00586, EC 2.3.1.30). Catalysed by serine O-acetyltransferase: cysE (Thiowin_00261).
Methanethiol => L-Methionine. O-Acetyl-L-homoserine + Methanethiol <=> L-Methionine + Acetate (R00651, EC 2.5.1.49). Catalysed by O-acetylhomoserine (thiol)-lyase: mdeA_2 (Thiowin_03091).
5'-Methylthioadenosine => 5'-S-Methyl-5'-thioinosine. 5'-Methylthioadenosine + H2O <=> 5'-S-Methyl-5'-thioinosine + Ammonia (R09660, EC 3.5.4.31). Catalysed by 5-methylthioadenosine/S-adenosylhomocysteine deaminase: mtaD (Thiowin_03143).
5'-S-Methyl-5'-thioinosine => S-Methyl-5-thio-D-ribose 1-phosphate. 5'-S-Methyl-5'-thioinosine + Orthophosphate <=> Hypoxanthine + S-Methyl-5-thio-D-ribose 1-phosphate (R09668, EC 2.4.2.44). Catalysed by 5'-methylthioinosine phosphorylase: Thiowin_01193.
S-Methyl-5-thio-D-ribulose 1-phosphate <=> S-Methyl-1-thio-D-xylulose 5-phosphate (R12718, EC 5.3.3.23). Catalysed by S-methyl-5-thioribulose 1-phosphate isomerase: mtnW (Thiowin_01572).
S-Inosyl-L-homocysteine => S-Adenosyl-L-homocysteine. S-Adenosyl-L-homocysteine + H2O <=> S-Inosyl-L-homocysteine + Ammonia (R00193, EC 3.5.4.28). Catalysed by 5-methylthioadenosine/S-adenosylhomocysteine deaminase: mtaD.
L-Homoserine => O-Acetyl-L-homoserine. Acetyl-CoA + L-Homoserine <=> CoA + O-Acetyl-L-homoserine (R01776, EC 2.3.1.31). Catalysed by homoserine O-succinyltransferase/O-acetyltransferase: metA.
O-Acetyl-L-homoserine => L-Homocysteine. O-Acetyl-L-homoserine + Hydrogen sulfide <=> L-Homocysteine + Acetate (R01287, EC 2.5.1.49). Catalysed by O-acetylhomoserine (thiol)-lyase: mdeA_2.
O-Acetyl-L-homoserine => L-Homocysteine. O-Acetyl-L-homoserine + Thiosulfate + Thioredoxin + H+ <=> L-Homocysteine + Sulfite + Thioredoxin disulfide + Acetate (R02026). Catalysed by O-acetylhomoserine (thiol)-lyase: mdeA_2.
2-Oxobutanoate <=> (S)-2-Aminobutanoate. (S)-2-Aminobutanoate + 2-Oxoglutarate <=> 2-Oxobutanoate + L-Glutamate (R10991, EC 2.6.1.42). Catalysed by branched-chain amino acid aminotransferase: ilvE (Thiowin_00027).
(S)-2-Aminobutanoate => gamma-L-Glutamyl-L-2-aminobutyrate. ATP + L-Glutamate + (S)-2-Aminobutanoate <=> ADP + Orthophosphate + gamma-L-Glutamyl-L-2-aminobutyrate (R10993, EC 6.3.2.2). Catalysed by glutamate---cysteine ligase: gshA (Thiowin_03124).
gamma-L-Glutamyl-L-2-aminobutyrate => Ophthalmate. ATP + gamma-L-Glutamyl-L-2-aminobutyrate + Glycine <=> ADP + Orthophosphate + Ophthalmate (R10994, EC 6.3.2.3). Catalysed by glutathione synthase: gshB (Thiowin_04876).
O-Succinyl-L-homoserine => L-Homocysteine. O-Succinyl-L-homoserine + Hydrogen sulfide <=> L-Homocysteine + Succinate (R01288, EC 2.5.1.-). Catalysed by O-succinylhomoserine sulfhydrylase: metZ (Thiowin_01920).
L-Cysteine <=> Pyruvate. L-Cysteine + H2O <=> Hydrogen sulfide + Pyruvate + Ammonia (R00782, EC 4.4.1.1). Catalysed by cystathionine gamma-lyase: metC.
3-Sulfino-L-alanine => 3-Sulfinylpyruvate. 3-Sulfino-L-alanine + 2-Oxoglutarate <=> 3-Sulfinylpyruvate + L-Glutamate (R02619, EC 2.6.1.1). Catalysed by aspartate aminotransferase: Thiowin_02635.
Mercaptopyruvate => Pyruvate. Mercaptopyruvate + Thioredoxin <=> Hydrogen sulfide + Pyruvate + Thioredoxin disulfide (R03105, EC 2.8.1.2). Catalysed by thiosulfate/3-mercaptopyruvate sulfurtransferase: rhdA (Thiowin_01548).
L-Cysteine <=> Mercaptopyruvate. L-Cysteine + 2-Oxoglutarate <=> Mercaptopyruvate + Glutamate (R00896, EC 2.6.1.1). Catalysed by aspartate aminotransferase: Thiowin_02635.
L-Cysteate <=> 3-Sulfopyruvate. L-Cysteate + 2-Oxoglutarate <=> 3-Sulfopyruvate + L-Glutamate (R02433, EC 2.6.1.1). Catalysed by aspartate aminotransferase: Thiowin_02635.
L-Cystine => Thiocysteine. L-Cystine + H2O <=> Pyruvate + Ammonia + Thiocysteine (R02408, EC 4.4.1.1). Catalysed by cystathionine gamma-lyase: metC.
O-Phospho-L-serine <=> 3-Phosphonooxypyruvate. O-Phospho-L-serine + 2-Oxoglutarate <=> 3-Phosphonooxypyruvate + L-Glutamate (R04173, EC 2.6.1.52). Catalysed by phosphoserine aminotransferase: serC_1 (Thiowin_02391), serC_2 (Thiowin_03643).
3-Phosphonooxypyruvate <=> 3-Phospho-D-glycerate. 3-Phospho-D-glycerate + NAD+ <=> 3-Phosphonooxypyruvate + NADH + H+ (R01513, EC 1.1.1.95). Catalysed by D-3-phosphoglycerate dehydrogenase / 2-oxoglutarate reductase: hprA_1 (Thiowin_00894), serA (Thiowin_02390).
O-Acetyl-L-serine => S-Sulfo-L-cysteine. O-Acetyl-L-serine + Thiosulfate <=> S-Sulfo-L-cysteine + Acetate (R03132, EC 2.5.1.144). Catalysed by S-sulfo-L-cysteine synthase (O-acetyl-L-serine-dependent): cysM (Thiowin_02863).
